A KEGG organism pathway
Organism: Leishmania panamensis (Eukaryotes > Protists > Euglenozoa > Kinetoplasts)
Derived from the reference map by orthology, which does not show that the pathway is active here.
Only part of this genome's gene assignments is listed here.

[Reactions]
  Cycloartenol => 24-Methylidenecycloartanol. Cycloartenol + S-Adenosyl-L-methionine <=> 24-Methylidenecycloartanol + S-Adenosyl-L-homocysteine (R07481, EC 2.1.1.41). Catalysed by sterol 24-C-methyltransferase: LMSMT (LPMP_352450).
  Zymosterol => Fecosterol. S-Adenosyl-L-methionine + Zymosterol <=> S-Adenosyl-L-homocysteine + Fecosterol (R04427, EC 2.1.1.41). Catalysed by sterol 24-C-methyltransferase: LMSMT.
  Fecosterol <=> Episterol (R07497). Catalysed by C-8 sterol isomerase: LPMP_292170.

The pathway described above: Steroid biosynthesis - Leishmania panamensis
KEGG pathway lpan00100
Class: Metabolism > Lipid metabolism
